# Viral life cycle - HIV-1 - Muntiacus reevesi (Reeves' muntjac)
KEGG pathway mree03250
Organism: Muntiacus reevesi (Reeves' muntjac) (Eukaryotes > Animals > Mammals > Artiodactyla)
Derived from the reference map by orthology, which does not show that the pathway is active here.
Class: Genetic Information Processing > Information processing in viruses

[Interactions and regulation (reference wiring, genes placed by orthology)]
  HGS binds TSG101.
  PPIA/136160864 [PPIA] binds TNPO3.
  TNPO3 binds CPSF6/CPSF7.
  CPSF6/CPSF7 binds TNPO3.
  TNPO3 binds PPIA/136160864 [PPIA].
  RAN group (RAN, 136145698 [RAN], 136148090 [RAN], 136148550 [RAN], 136150688 [RAN], 136166098 [RAN], 136167687 [RAN], 136167729 [RAN], 136171084 [RAN], 136171113 [RAN], 136172302 [RAN]) binds XPO1.
  AFF4 binds CDK9, CCNT2/CCNT1, ELL3/ELL/ELL2 and MLLT3/MLLT1.
  CDK9 phosphorylates NELFA/NELFB/NELFCD and SUPT4H1/SUPT5H.

[Genes]
  FURIN (136146885): furin [K01349; EC 3.4.21.75]
  CDK9 (136163758): cyclin-dependent kinase 9 [K02211; EC 2.7.11.22, 2.7.11.23]
  136160864: peptidyl-prolyl cis-trans isomerase A-like [K03767; EC 5.2.1.8]
  PPIA (136170746): (RefSeq) peptidyl-prolyl cis-trans isomerase A [K03767; EC 5.2.1.8]
  CCR5 (136167848): C-C chemokine receptor type 5 [K04180]
  CXCR4 (136163412): C-X-C chemokine receptor type 4 [K04189]
  CREBBP (136160489): E1A/CREB-binding protein [K04498; EC 2.3.1.48]
  EP300 (136174402): E1A/CREB-binding protein [K04498; EC 2.3.1.48]
  KAT2A (136149890): histone acetyltransferase [K06062; EC 2.3.1.48]
  KAT2B (136173731): histone acetyltransferase [K06062; EC 2.3.1.48]
  CD4 (136160095): T-cell surface glycoprotein CD4 [K06454]
  RAN (136145629): (RefSeq) GTP-binding nuclear protein Ran isoform X1 [K07936]
  136145698: GTP-binding nuclear protein Ran [K07936]
  136148090: GTP-binding nuclear protein Ran-like [K07936]
  136148550: GTP-binding nuclear protein Ran-like [K07936]
  136150688: GTP-binding nuclear protein Ran-like [K07936]
  136166098: GTP-binding nuclear protein Ran [K07936]
  136167687: GTP-binding nuclear protein Ran-like [K07936]
  136167729: GTP-binding nuclear protein Ran-like [K07936]
  136171084: GTP-binding nuclear protein Ran-like [K07936]
  136171113: GTP-binding nuclear protein Ran-like [K07936]
  136172302: GTP-binding nuclear protein Ran-like [K07936]
  PIN1 (136155715): peptidyl-prolyl cis-trans isomerase NIMA-interacting 1 [K09578; EC 5.2.1.8]
  MAP1B (136146668): microtubule-associated protein 1 [K10429]
  MAP1A (136146901): microtubule-associated protein 1 [K10429]
  MAP1S (136155576): microtubule-associated protein 1 [K10429]
  SMARCB1 (136145962): SWI/SNF-related matrix-associated actin-dependent regulator of chromatin subfamily B member 1 [K11648]
  136164359: E3 SUMO-protein ligase RanBP2 [K12172; EC 2.3.2.-]
  HGS (136149720): hepatocyte growth factor-regulated tyrosine kinase substrate [K12182]
  TSG101 (136169493): (RefSeq) tumor susceptibility gene 101 protein isoform X1 [K12183]
  CHMP4B (136159519): (RefSeq) charged multivesicular body protein 4b [K12194]
  CHMP4A (136172351): (RefSeq) charged multivesicular body protein 4a [K12194]
  CHMP6 (136149692): (RefSeq) charged multivesicular body protein 6 [K12195]
  VPS4A (136161122): vacuolar protein-sorting-associated protein 4 [K12196]
  VPS4B (136166519): vacuolar protein-sorting-associated protein 4 [K12196]
  PDCD6IP (136166557): (RefSeq) programmed cell death 6-interacting protein isoform X1 [K12200]
  XPO1 (136164304): exportin-1 [K14290]
  NUP153 (136151294): nuclear pore complex protein Nup153 [K14296]
  CPSF6 (136167226): cleavage and polyadenylation specificity factor subunit 6/7 [K14398]
  CPSF7 (136169605): cleavage and polyadenylation specificity factor subunit 6/7 [K14398]
  MX2 (136173570): interferon-induced GTP-binding protein Mx [K14754]
  MX1 (136173572): interferon-induced GTP-binding protein Mx [K14754]
  SUPT4H1 (136149158): transcription elongation factor SPT4 [K15171]
  SUPT5H (136161327): transcription elongation factor SPT5 [K15172]
  NELFA (136152930): negative elongation factor A [K15179]
  NELFB (136162990): negative elongation factor B [K15180]
  NELFCD (136159453): negative elongation factor C/D [K15181]
  ELL3 (136147144): RNA polymerase II elongation factor ELL [K15183]
  ELL (136155553): RNA polymerase II elongation factor ELL [K15183]
  ELL2 (136155893): RNA polymerase II elongation factor ELL [K15183]
  AFF4 (136156106): AF4/FMR2 family member 4 [K15185]
  MLLT3 (136148611): YEATS domain-containing protein 1/3 [K15187]
  MLLT1 (136155812): YEATS domain-containing protein 1/3 [K15187]
  CCNT2 (136165271): cyclin T [K15188]
  CCNT1 (136167176): cyclin T [K15188]
  TNPO3 (136170339): transportin-3 [K15436]
  BICD1 (136170890): protein bicaudal D [K18739]
  BICD2 (136176452): protein bicaudal D [K18739]
  136174148: DNA dC->dU-editing enzyme APOBEC-3B-like isoform X1 [K18750; EC 3.5.4.-]
  SAMHD1 (136159568): deoxynucleoside triphosphate triphosphohydrolase SAMHD1 [K22544; EC 3.1.5.-]
  PSIP1 (136148642): PC4 and SFRS1-interacting protein [K25057]
  SERINC5 (136171760): serine incorporator 5 [K25655]
  MDFIC (136170455): MyoD family inhibitor domain-containing protein [K27688]
